Organism: Physcomitrium patens. Proteins placed by automatic annotation (unreviewed entries).

Sub-pathway: (R)-lactate from methylglyoxal
Step 1 of 2: lactoylglutathione lyase (EC 4.4.1.5). Genes: LOC112288068 (A9SUG7), Pp3c14_6610 (A9U2M8), LOC112278478 (A0A2K1IAK0), LOC112282214 (A0A2K1KI99)
  (R)-S-lactoylglutathione = methylglyoxal + glutathione [RHEA:19069]

Pathway: methylglyoxal degradation (secondary metabolite metabolism) in Physcomitrium patens.
